Type V secretion system in Meiothermus ruber DSM 1279

Genome GCF_000024425.1 (Deinococcota); 1 of 4 orthologous groups present.

- TamB, Autotransporter translocation and assembly protein TamB (COG2911): MRUB_RS08545 (WP_013013948.1, 2795 aa)
Not found in this genome: FhaC (COG2831), Hia (COG5295), EstA (COG5571)
